Sec pathway in Murdochiella vaginalis Marseille-P2341T

Genome GCF_900119705.1 (Tissierellia); 6 of 9 orthologous groups present.

- SecA, Preprotein translocase subunit SecA (COG0653): BN8034_RS01370 (WP_071705029.1, 940 aa)
- SecE, Preprotein translocase subunit SecE (COG0690): BN8034_RS07445 (WP_071705990.1, 61 aa)
- SecY, Preprotein translocase subunit SecY (COG0201): BN8034_RS03875 (WP_071705390.1, 425 aa)
- Srp, Signal recognition particle GTPase Srp/Ffh (COG0541): BN8034_RS05420 (WP_071705649.1, 446 aa)
- FtsY, Signal recognition particle GTPase FtsY (COG0552): BN8034_RS05430 (WP_071705651.1, 305 aa)
- YidC, Membrane protein insertase Oxa1/YidC/SpoIIIJ (COG0706): BN8034_RS01005 (WP_083428132.1, 245 aa)
Not found in this genome: SecB (COG1952), SecG (COG1314), Oxa1 (COG1422)
